Nitrogen metabolism in Pyronema omphalodes CBS 100304

Class: Energy metabolism. Proteins placed by automatic annotation (unreviewed entries).

Member: glutamate synthase (NADH) (EC 1.4.1.14). Genes: PCON_13408 (U4LKV1)
  2 L-glutamate + NAD(+) = L-glutamine + 2-oxoglutarate + NADH + H(+) [RHEA:13753]
